Ribosome 30S subunit in Salicibibacter kimchii NKC1-1

Genome GCF_003336365.1 (Bacilli); 21 of 21 orthologous groups present.

- RpsA, Ribosomal protein S1 (COG0539): DT065_RS01775 (WP_114370333.1, 384 aa)
- RpsB, Ribosomal protein S2 (COG0052): DT065_RS03150 (WP_114370808.1, 253 aa)
- RpsC, Ribosomal protein S3 (COG0092): DT065_RS11955 (WP_114373652.1, 219 aa)
- RpsD, Ribosomal protein S4 or related protein (COG0522): DT065_RS08050 (WP_114372354.1, 200 aa)
- RpsE, Ribosomal protein S5 (COG0098): DT065_RS12010 (WP_114373675.1, 165 aa)
- RpsF, Ribosomal protein S6 (COG0360): DT065_RS10915 (WP_114373305.1, 95 aa)
- RpsG, Ribosomal protein S7 (COG0049): DT065_RS11905 (WP_114373625.1, 156 aa)
- RpsH, Ribosomal protein S8 (COG0096): DT065_RS11995 (WP_114373670.1, 132 aa)
- RpsI, Ribosomal protein S9 (COG0103): DT065_RS12095 (WP_114373724.1, 130 aa)
- RpsJ, Ribosomal protein S10 (COG0051): DT065_RS11920 (WP_114373633.1, 102 aa)
- RpsK, Ribosomal protein S11 (COG0100): DT065_RS12055 (WP_114373701.1, 130 aa)
- RpsL, Ribosomal protein S12 (COG0048): DT065_RS11900 (WP_114373621.1, 137 aa)
- RpsM, Ribosomal protein S13 (COG0099): DT065_RS12050 (WP_114373698.1, 121 aa)
- RpsN, Ribosomal protein S14 (COG0199): DT065_RS11990 (WP_114373667.1, 61 aa), DT065_RS16065 (WP_114375100.1, 89 aa)
- RpsO, Ribosomal protein S15P/S13E (COG0184): DT065_RS03055 (WP_114370771.1, 89 aa)
- RpsP, Ribosomal protein S16 (COG0228): DT065_RS04840 (WP_114371381.1, 90 aa)
- RpsQ, Ribosomal protein S17 (COG0186): DT065_RS11970 (WP_114373662.1, 87 aa)
- RpsR, Ribosomal protein S18 (COG0238): DT065_RS10905 (WP_114373301.1, 75 aa)
- RpsS, Ribosomal protein S19 (COG0185): DT065_RS11945 (WP_114373646.1, 92 aa)
- RpsT, Ribosomal protein S20 (COG0268): DT065_RS00635 (WP_114369955.1, 89 aa)
- RpsU, Ribosomal protein S21 (COG0828): DT065_RS00720 (WP_114369988.1, 56 aa)
